glucosinolate biosynthesis from hexahomomethionine

Organism: Zea mays HP301
Source: MaizeGDB_E2P2_HP301 E2P2 pathway table (computationally predicted pathway/genome database)

Reactions in order:
1. L-hexahomomethionine + 2 dioxygen + 2 reduced [NADPH-hemoprotein reductase] => 3 H2O + CO2 + 2 oxidized [NADPH-hemoprotein reductase] + (E)-9-(methylthio)nonanaldoxime (EC 1.14.14; RXNQT-4313)
   no enzyme is linked to this step in the database
2. (E)-9-(methylthio)nonanaldoxime + dioxygen + a reduced [NADPH-hemoprotein reductase] => 1-aci-nitro-9-(methylsulfanyl)nonane + an oxidized [NADPH-hemoprotein reductase] + H2O (RXN-11419)
   no enzyme is linked to this step in the database
3. 1-aci-nitro-9-(methylsulfanyl)nonane + glutathione => (E)-1-(glutathion-S-yl)-N-hydroxy-ω-(methylsulfanyl)nonan-1-imine + H2O (RXN-11427; spontaneous)
4. (E)-1-(glutathion-S-yl)-N-hydroxy-ω-(methylsulfanyl)nonan-1-imine + H2O => (E)-1-(L-cysteinylglycin-S-yl)-N-hydroxy-ω-(methylsulfanyl)nonan-1-imine + L-glutamate (EC 3.4.19.16; RXN-11435)
   enzyme: glucosinolate gamma-glutamyl hydrolase, encoded by Zm00027ab053740, Zm00027ab100490, Zm00027ab210510, Zm00027ab221130
5. (E)-1-(L-cysteinylglycin-S-yl)-N-hydroxy-ω-(methylsulfanyl)nonan-1-imine + H2O => 9-(methylthio)nonyl-thiohydroximate + L-seryl-glycine (EC 4.4.1; RXN-11443)
   no enzyme is linked to this step in the database
6. UDP-α-D-glucose + 9-(methylthio)nonyl-thiohydroximate => H+ + 8-(methylthio)octyldesulfoglucosinolate + UDP (EC 2.4.1.195; RXNQT-4328)
   no enzyme is linked to this step in the database
7. 8-(methylthio)octyldesulfoglucosinolate + 3'-phosphoadenylyl-sulfate => adenosine 3',5'-bisphosphate + H+ + 8-(methylthio)octyl-glucosinolate (EC 2.8.2; RXNQT-4333)
   enzyme: enzyme, encoded by Zm00027ab053520
8. 8-(methylthio)octyl-glucosinolate + dioxygen + NADPH + H+ => 8-(methylsulfinyl)octyl-glucosinolate + H2O + NADP+ (EC 1.14.13.237; RXNQT-4338)
   enzyme: aliphatic glucosinolate S-oxygenase, encoded by Zm00027ab000460, Zm00027ab023000, Zm00027ab023410, Zm00027ab023480, Zm00027ab303670

Genes (10): Zm00027ab053740, Zm00027ab100490, Zm00027ab210510, Zm00027ab221130, Zm00027ab053520, Zm00027ab000460, Zm00027ab023000, Zm00027ab023410, Zm00027ab023480, Zm00027ab303670

Identifier: PWYQT-4475
Pathway class: Glucosinolate Biosynthesis
Linked pathways: 10-(methylsulfanyl)-2-oxodecanoate -> aliphatic glucosinolate biosynthesis, side chain elongation cycle
Evidence in the reference record: experimental
References: PMID 19483696, 20303821, 18799661

Summary (from the reference record of this pathway):
Glucosinolates are nitrogen and sulfur containing secondary metabolites found mainly in the order Capparales, which includes crop plants such as oilseed rape, and the model plant Arabidopsis of the Brassicaceae family. Glucosinolates play an important role in plant defense. They also give the typical sharp taste and odor to many members of the Brassicaceae family such as mustard. Glucosinolates are derived from amino acids including methionine, phenylalanine and tyrosine, or tryptophan and are grouped into aliphatic, aromatic, and indolic glucosinolates, respectively. Most of our knowledge on glucosinolate metabolism came from studies in Arabidopsis. Arabidopsis accumulates over 30 different glucosinolates, of which the majority are aliphatic glucosinolates derived from chain elongated methionine (range from homomethionine to hexahomomethionine) (compare aliphatic glucosinolate biosynthesis, side chain elongation cycle). The profile of these glucosinolates varies a lot among Arabidopsis ecotypes, a result of allelic variation of the genes involved in glucosinolate biosynthesis. The conversion of aldoxime to thiohydroximate in glucosinolate biosynthesis involves the incorporation of reduced sulfur. Cysteine was previously suggested to be the sulfur-donor. Recent evidence indicates, however, glutathione is more likely to be the sulfur-donating molecule [PMID 19483696].
